N(7)-methylguanine-tRNA biosynthesis in Klebsiella michiganensis KCTC 1686

Class: tRNA modification. Proteins placed by automatic annotation (unreviewed entries).

Member: tRNA (guanine(46)-N(7))-methyltransferase (EC 2.1.1.33). Genes: trmB (KOX_02750, A0A0H3GYF7)
  guanosine(46) in tRNA + S-adenosyl-L-methionine = N(7)-methylguanosine(46) in tRNA + S-adenosyl-L-homocysteine [RHEA:42708]
